# Ifi44
Organism: Mus musculus (translated from human by orthology)
Identifier: Q8BV66
Protein name: Interferon-induced protein 44

Regulation collected from pathway and interaction resources:
- Signalling regulators without a cited paper, each activates Ifi44: Gast [Wang]